1-deoxy-D-xylulose 5-phosphate biosynthesis in Ferrimonas sediminicola

Class: Metabolic intermediate biosynthesis. Proteins placed by automatic annotation (unreviewed entries).

Sub-pathway: 1-deoxy-D-xylulose 5-phosphate from D-glyceraldehyde 3-phosphate and pyruvate
Step 1 of 1: 1-deoxy-D-xylulose-5-phosphate synthase (EC 2.2.1.7). Genes: dxs (FCL40_17005, A0A4U1B8A1)
  D-glyceraldehyde 3-phosphate + pyruvate + H(+) = 1-deoxy-D-xylulose 5-phosphate + CO2 [RHEA:12605]
